Organism: Vicia faba var. faba

Inferred computationally, by protein orthology, from the curated rice pathway; names of forms and residue numbers follow that pathway's proteins.

Steps (the source gives no order; links and order are inferred where one step's product is used by another):

Reaction 1: Expression of CRL6
Outputs: Vfaba.Hedin2.R1.6g090920
Compartment: nucleoplasm
Followed by: step 2

Reaction 2: Expression of IAA6
Outputs: Homologues of OsIAA18 - Auxin-responsive Aux/IAA gene family member (LOC_OS05G44810)
Compartment: nucleoplasm
Positive regulators: Vfaba.Hedin2.R1.6g090920
Where:
  Homologues of OsIAA18 - Auxin-responsive Aux/IAA gene family member (LOC_OS05G44810) = any of Vfaba.Hedin2.R1.Ung002000, Vfaba.Hedin2.R1.Ung007560

Reaction 3: Expression of FSM
Outputs: Vfaba.Hedin2.R1.5g074440
Compartment: nucleoplasm

Genes (4): Vfaba.Hedin2.R1.5g074440, Vfaba.Hedin2.R1.6g090920, Vfaba.Hedin2.R1.Ung002000, Vfaba.Hedin2.R1.Ung007560

Name of the pathway: Crown root development
Plant Reactome R-VFA-9030680

Part of: Root structure development